Protein biosynthesis > ribosome biogenesis > rRNA biosynthesis
Cucumis sativus L., MapMan bin assignment (PLAZA 5.0)

Identifier: 17.1.1
Parent bin: Protein biosynthesis > ribosome biogenesis
Child terms with annotated genes: Protein biosynthesis > ribosome biogenesis > rRNA biosynthesis > rRNA transcription (3); Protein biosynthesis > ribosome biogenesis > rRNA biosynthesis > post-transcriptional rRNA modification (15); Protein biosynthesis > ribosome biogenesis > rRNA biosynthesis > rRNA processing factor (APUM23) (1); Protein biosynthesis > ribosome biogenesis > rRNA biosynthesis > rRNA processing factor (IRP1) (3); Protein biosynthesis > ribosome biogenesis > rRNA biosynthesis > rRNA processing factor (RRP1) (1); Protein biosynthesis > ribosome biogenesis > rRNA biosynthesis > RNA helicase (ROK1) (1); Protein biosynthesis > ribosome biogenesis > rRNA biosynthesis > RNA endonuclease (FCF1) (1); Protein biosynthesis > ribosome biogenesis > rRNA biosynthesis > ITS1 rRNA removal (4); Protein biosynthesis > ribosome biogenesis > rRNA biosynthesis > ITS2 rRNA removal (3)

Protein biosynthesis > ribosome biogenesis > rRNA biosynthesis > rRNA transcription (3):
- CsaV3_3G039920
- CsaV3_1G031770
- CsaV3_3G031420

Protein biosynthesis > ribosome biogenesis > rRNA biosynthesis > post-transcriptional rRNA modification (15):
- CsaV3_1G000680
- CsaV3_1G005920
- CsaV3_1G045270
- CsaV3_2G002790
- CsaV3_2G004440
- CsaV3_2G036510
- CsaV3_3G009300
- CsaV3_3G017360
- CsaV3_3G022140
- CsaV3_4G013280
- CsaV3_5G005970
- CsaV3_5G008380
- CsaV3_6G004530
- CsaV3_6G036680
- CsaV3_6G046750

Protein biosynthesis > ribosome biogenesis > rRNA biosynthesis > rRNA processing factor (APUM23) (1):
- CsaV3_7G033920

Protein biosynthesis > ribosome biogenesis > rRNA biosynthesis > rRNA processing factor (IRP1) (3):
CsaV3_5G037470, CsaV3_5G025420, CsaV3_7G026020

Protein biosynthesis > ribosome biogenesis > rRNA biosynthesis > rRNA processing factor (RRP1) (1):
CsaV3_2G008990

Protein biosynthesis > ribosome biogenesis > rRNA biosynthesis > RNA helicase (ROK1) (1):
CsaV3_3G035650

Protein biosynthesis > ribosome biogenesis > rRNA biosynthesis > RNA endonuclease (FCF1) (1):
CsaV3_3G040290

Protein biosynthesis > ribosome biogenesis > rRNA biosynthesis > ITS1 rRNA removal (4):
CsaV3_1G039130, CsaV3_5G002950, CsaV3_5G020630, CsaV3_4G029930

Protein biosynthesis > ribosome biogenesis > rRNA biosynthesis > ITS2 rRNA removal (3):
CsaV3_1G008090 CsaV3_6G022660 CsaV3_6G038870
